Organism: Allomicrovenator marinus. Proteins placed by automatic annotation (unreviewed entries).

Sub-pathway: glycine from L-serine
Step 1 of 1: glycine hydroxymethyltransferase (EC 2.1.2.1). Genes: glyA (FRD01_01095, A0A5B8XL86)
  (6R)-5,10-methylene-5,6,7,8-tetrahydrofolate + glycine + H2O = (6S)-5,6,7,8-tetrahydrofolate + L-serine [RHEA:15481]

Pathway: glycine biosynthesis (amino-acid biosynthesis) in Allomicrovenator marinus.
